AGORA2 Candidatus Nitrososphaera gargensis Ga9 2: Fructose and mannose metabolism
Organism: Candidatus Nitrososphaera gargensis Ga9 2
5 reactions and 7 genes.

1. mannose-1-phosphate guanylyltransferase, EC 2.7.7.13
   GTP + H+ + D-Mannose 1-phosphate → GDP-alpha-D-mannose(2-) + Diphosphate  (cytosol)
   Genes: g.238840.CDS.1461 or g.238840.CDS.1461

2. Mannose-1-Phosphate Guanylyltransferase (GDP), EC 2.7.7.22
   GDP + H+ + D-Mannose 1-phosphate → GDP-alpha-D-mannose(2-) + phosphate  (cytosol)
   Genes: (g.238840.CDS.2837 or g.238840.CDS.77) or (g.238840.CDS.77 or g.238840.CDS.2837)

3. Phosphomannomutase, EC 5.4.2.8
   D-Mannose 1-phosphate ⇌ D-Mannose 6-phosphate  (cytosol)
   Genes: g.238840.CDS.1461 or g.238840.CDS.2390 or g.238840.CDS.834

4. Mannose-6-Phosphate Isomerase, EC 5.3.1.8
   D-Mannose 6-phosphate ⇌ D-Fructose 6-phosphate  (cytosol)
   Genes: g.238840.CDS.2837 or g.238840.CDS.77

5. D-Sorbitol Dehydrogenase (D-Fructose Producing), EC 1.1.1.14, 1.1.1.15
   NAD+ + D-glucitol → D-Fructose + H+ + NADH  (cytosol)
   Genes: g.238840.CDS.992 or g.238840.CDS.2520